Glycogen biosynthesis in Halorhodospira halophila SL1

Class: Glycan biosynthesis. Proteins placed by automatic annotation (unreviewed entries).

Member: glucose-1-phosphate adenylyltransferase (EC 2.7.7.27). Genes: glgC (Hhal_1106, A1WW20), glgC (Hhal_1864, A1WY66)
  alpha-D-glucose 1-phosphate + ATP + H(+) = ADP-alpha-D-glucose + diphosphate [RHEA:12120]
Other members. Genes: glgB (Hhal_1105, A1WW19)
